Organism: Nocardia yunnanensis. Proteins placed by automatic annotation (unreviewed entries).

Sub-pathway: IMP from hypoxanthine
Step 1 of 1: hypoxanthine phosphoribosyltransferase (EC 2.4.2.8). Genes: hpt (D7D52_04030, A0A386Z7U4)
  GMP + diphosphate = guanine + 5-phospho-alpha-D-ribose 1-diphosphate [RHEA:25424]
  IMP + diphosphate = hypoxanthine + 5-phospho-alpha-D-ribose 1-diphosphate [RHEA:17973]

Pathway: IMP biosynthesis via salvage pathway (purine metabolism) in Nocardia yunnanensis.
